MapMan bin: Nutrient uptake > nitrogen assimilation > ammonium assimilation > glutamine synthetase activities > cytosolic glutamine synthetase (GLN1)
Species: Glycine max
Database: MapMan bin assignment (PLAZA 5.0)
Identifier: 25.1.4.1.1
Parent bin: Nutrient uptake > nitrogen assimilation > ammonium assimilation > glutamine synthetase activities

Genes assigned to this bin (6):
GS1-GAMMA, GS1alpha, GS1GAMMA2, LOC100817922, LOC547953, LOC548082
